Organism: Triticum dicoccoides
Source: MapMan bin assignment (PLAZA 5.0)

Genes assigned to this bin (5):
- LOC119331433 (mitochondrial pyruvate carrier 4-like)
- LOC119330167 (mitochondrial pyruvate carrier 4-like)
- LOC119354197 (mitochondrial pyruvate carrier 4-like)
- LOC119288327 (mitochondrial pyruvate carrier 4-like)
- LOC119363363 (mitochondrial pyruvate carrier 4-like)

MapMan bin: Lipid metabolism > fatty acid biosynthesis > citrate shuttle > MPC pyruvate carrier complex > component MPC2
Identifier: 5.1.1.5.2
Parent bin: Lipid metabolism > fatty acid biosynthesis > citrate shuttle > MPC pyruvate carrier complex
